# AT5G48560 targets

Organism: Arabidopsis thaliana
Source: PlantRegMap
Method: promoter scan with the factor's binding motif, no further support

Genes with the motif in their promoter (45):
APT1, AT1G01355, AT1G09665, AT1G25420, AT1G50220, AT2G05635, AT2G06555, AT2G33845, AT2G35220, AT2G40590, AT3G03590, AT3G11770, AT3G42780, AT3G46668, AT3G49270, AT3G49480, AT3G55254, AT3G63052, AT4G00030, AT4G05632, AT4G11700, AT4G18282, AT4G23820, AT4G23840, AT5G04520,
AT5G08510, AT5G14710, AT5G38960, AT5G41830, AT5G42950, AT5G48335, ATCHR12, CRK15, CYP71A16, GUT2, MYB77, PDLP4, POLD3, SD3, SDE3, SKIP2, THI2.1, TOPP7, UGT76E12, VIM5

Family: bHLH
Product: basic helix-loop-helix (bHLH) DNA-binding superfamily protein
